Steroid hormone precursor biosynthesis
Organism: Canis familiaris. WikiPathways WP5277.
This pathway was inferred from Homo sapiens pathway WP5277.gpml (WP5277_r128533) with a 84.0% conversion rate.
Classified as: cholesterol metabolic pathway; C21-steroid hormone biosynthetic pathway; steroid hormone biosynthetic pathway; lipid metabolic pathway; steroid biosynthetic pathway; classic metabolic pathway

Biosynthesis of steroid hormone precursors. The enzymes responsible for this process are mainly cytochrome P450 (Cyps), hydroxysteroid dehydrogenases (HSDs), and steroid reductases, converting cholesterol to several classes of steroid hormones such as glucocorticoids, mineralocorticoids, progestins, androgens, and estrogens. these reactions take place in various organs, e.g. adrenal gland, testis, ovary, brain, placenta, and adipose tissue [PMID:16807284].

The pathway knowledge depicted in this model stems from William Griffths.

Metabolic reactions currently without a Rhea ID have been added in bold to the pathway model.

Interactions (the order is not curated; it follows the arrows of the diagram):
1. Cholesterol is converted to 22R-Hydroxycholesterol (catalysed by CYP11A1; Rhea 34336; EC:1.14.15.6)
2. 22R-Hydroxycholesterol is converted to 20R,22R-dihydroxycholesterol (catalysed by CYP11A1; Rhea 34340; EC:1.14.15.6)
3. 20R,22R-dihydroxycholesterol is converted to Pregnenolone (catalysed by CYP11A1; Rhea 34344; EC:1.14.15.6)
4. Pregnenolone is converted to Pregnenediol
5. Pregnenolone is converted to Isoprogesterone (catalysed by HSD3B2; Rhea 43925)
6. Pregnenolone is converted to 17alpha-hydroxypregnenolone (catalysed by CYP17A1; Rhea 50237; EC 1.14.14.19)
7. Isoprogesterone is converted to Progesterone (catalysed by HSD3B2; Rhea 43929)
8. Progesterone is converted to 5beta-pregnane-3,20-dione (catalysed by AKR1D1 (LOC119874631); Rhea 46661; EC:1.3.1.3; PMID 21255593)
9. Progesterone is converted to 5alpha-pregnane-3,20-dione (catalysed by (SRD5A1, SRD5A2); Rhea 21954; EC: 1.3.1.22)
10. Progesterone is converted to 20alpha-Hydroxyprogesterone (catalysed by AKR1C1; Rhea 42114)
11. Progesterone is converted to 11-deoxycorticosterone (catalysed by CYP21A2; Rhea 50305; EC:1.14.14.16)
12. Progesterone is converted to 17alpha-hydroxyprogesterone (catalysed by CYP17A1; Rhea 46309; EC 1.14.14.19)
13. 5beta-pregnane-3,20-dione is converted to 3alpha-hydroxy-5beta-pregnan-20-one (catalysed by AKR1C1; Rhea 69018)
14. 3alpha-hydroxy-5beta-pregnan-20-one is converted to Pregnanediol
15. Pregnanediol is converted to Pregnanediol-3-glucuronide
16. 5alpha-pregnane-3,20-dione is converted to Allopregnanolone (catalysed by AKR1C1; Rhea 41982)
17. 11-deoxycorticosterone leads to [Mineralocorticoid biosynthesis]
18. 17alpha-hydroxyprogesterone is converted to 11-deoxycortisol (catalysed by CYP21A2; Rhea 50309; EC:1.14.14.16)
19. 11-deoxycortisol leads to [Glucocorticoid biosynthesis]
20. 17alpha-hydroxypregnenolone is converted to 17alpha-hydroxyprogesterone (catalysed by HSD3B2; Rhea 24077; EC:1.1.1.145)
21. 17alpha-hydroxypregnenolone is converted to Pregnenetriol

Genes and proteins (7): LOC119874631, CYP11A1, SRD5A1, SRD5A2, CYP21A2, CYP17A1, HSD3B2

Metabolites: Isoprogesterone (LIPID MAPS LMST02030299), Pregnenetriol (LIPID MAPS LMST02030263), 20R,22R-dihydroxycholesterol (LIPID MAPS LMST01010200), Pregnenediol (LIPID MAPS LMST02030205), 5beta-pregnane-3,20-dione (LIPID MAPS LMST02030146), 3alpha-hydroxy-5beta-pregnan-20-one (LIPID MAPS LMST02030175), 17alpha-hydroxyprogesterone (LIPID MAPS LMST02030161), 17alpha-hydroxypregnenolone (LIPID MAPS LMST02030089), Pregnanediol (LIPID MAPS LMST02030264), 22R-Hydroxycholesterol (LIPID MAPS LMST01010086), 11-deoxycorticosterone (LIPID MAPS LMST02030087), Allopregnanolone (LIPID MAPS LMST02030130), Cholesterol (LIPID MAPS LMST01010001), 11-deoxycortisol (LIPID MAPS LMST02030086), 20alpha-Hydroxyprogesterone (LIPID MAPS LMST02030169), Pregnanediol-3-glucuronide (LIPID MAPS LMST05010073), Progesterone (LIPID MAPS LMST02030159), Pregnenolone (LIPID MAPS LMST02030088), 5alpha-pregnane-3,20-dione (LIPID MAPS LMST02030170)

Linked pathways: Glucocorticoid biosynthesis; Mineralocorticoid biosynthesis
References:
- Schiffer L et al. (2019) Human steroid biosynthesis, metabolism and excretion are differentially reflected by serum and urine steroid metabolomes: A comprehensive review. J Steroid Biochem Mol Biol. PMID 31362062
- Chen M et al. (2011) Substrate specificity and inhibitor analyses of human steroid 5β-reductase (AKR1D1). Steroids. PMID 21255593
- J Thomas Sanderson (2006) The steroid hormone biosynthesis pathway as a target for endocrine-disrupting chemicals Toxicol Sci .. PMID 16807284